Organism: Homo sapiens

Predicted complexes listed under this subunit:
- CHN1, PTGDS, [this subunit] [hu.MAP2]
- CHN1, [this subunit] [hu.MAP2, hu.MAP3]

Subunit: CHN2